Organism: Paraburkholderia tuberum. Proteins placed by automatic annotation (unreviewed entries).

Sub-pathway: 3,4-dihydroxybenzoate from 3-dehydroquinate
Step 2 of 2: 3-dehydroshikimate dehydratase (EC 4.2.1.118). Genes: SAMN05445850_4467 (A0A1H1J9Z3)
  3-dehydroshikimate = 3,4-dihydroxybenzoate + H2O [RHEA:24848]

Pathway: 3,4-dihydroxybenzoate biosynthesis (aromatic compound metabolism) in Paraburkholderia tuberum.
